Organism: Ehrlichia minasensis. Proteins placed by automatic annotation (unreviewed entries).

Sub-pathway: 7,8-dihydrofolate from 2-amino-4-hydroxy-6-hydroxymethyl-7,8-dihydropteridine diphosphate and 4-aminobenzoate
Step 1 of 2: dihydropteroate synthase (EC 2.5.1.15). Genes: folP (DRF75_04170, A0A4Q6I3M1)
  (7,8-dihydropterin-6-yl)methyl diphosphate + 4-aminobenzoate = 7,8-dihydropteroate + diphosphate [RHEA:19949]
Step 2 of 2: tetrahydrofolate synthase (EC 6.3.2.17); dihydrofolate synthase (EC 6.3.2.12). Genes: DRF75_04510 (A0A4Q6I8R1)
  (6S)-5,6,7,8-tetrahydrofolyl-(gamma-L-Glu)(n) + L-glutamate + ATP = (6S)-5,6,7,8-tetrahydrofolyl-(gamma-L-Glu)(n+1) + ADP + phosphate + H(+) [RHEA:10580]
  7,8-dihydropteroate + L-glutamate + ATP = 7,8-dihydrofolate + ADP + phosphate + H(+) [RHEA:23584]
  10-formyltetrahydrofolyl-(gamma-L-Glu)(n) + L-glutamate + ATP = 10-formyltetrahydrofolyl-(gamma-L-Glu)(n+1) + ADP + phosphate + H(+) [RHEA:51904]
  (6R)-5,10-methylenetetrahydrofolyl-(gamma-L-Glu)(n) + L-glutamate + ATP = (6R)-5,10-methylenetetrahydrofolyl-(gamma-L-Glu)(n+1) + ADP + phosphate + H(+) [RHEA:51912]

Not placed at a step:
Other members. Genes: folK (DRF75_03810, A0A4Q6I7C0)

Pathway: tetrahydrofolate biosynthesis (cofactor biosynthesis) in Ehrlichia minasensis.
